Glycolysis in Streptomyces griseoruber NRRL B 1818
Subsystem of EMBL GEMs Streptomyces griseoruber NRRL B 1818, a genome-scale metabolic model of Streptomyces griseoruber NRRL B 1818. It holds 3 reactions and 2 genes.
The model file names no subsystems; reactions are grouped by the subsystem or pathway that their identifiers have in BiGG, VMH, KEGG or MetaCyc, so a group may be only a fragment of its pathway.

reaction | equation | compartment | EC | gene rule | PMID
2DHGLCK: Dehydrogluconokinase | ATP + 2 H+ + 2-Dehydro-D-gluconate => ADP + 6-Phospho-2-dehydro-D-gluconate | cytosol | 2.7.1.13 | WP_079061744.1 | -
PGLCNDH: Phosphogluconate 2 dehydrogenase | NADPH + 6-Phospho-2-dehydro-D-gluconate <=> 6-Phospho-D-gluconate + 2 H+ + NADP+ | cytosol | 1.1.1.43 | WP_055635953.1 | -
GADktpp | FAD [cytosol] + D-Gluconate [periplasm] <=> FADH2 [cytosol] + 2-Dehydro-D-gluconate [periplasm] | several | 1.1.99.3 | - | -

Genes: WP_079061744.1, WP_055635953.1